Organism: Homo sapiens
Evidence: text mining, prediction, high-throughput screens or automatic expansion of pathway diagrams; not curated as such by hand

Text-mined or predicted regulation:
- Transcription factors without a cited paper, each regulates transcription of [this gene product]: BACH1, NFE2L1, REST, ZNF92 [ReMap, DoRothEA confidence D]; CEBPA, HNF4A [HOCOMOCO, PAZAR, DoRothEA confidence C]; CTCF, ESR1, FOS, FOXA1, GATA2, SOX2, STAT1, TFAP2C [PAZAR, DoRothEA confidence D]

Target: SLC5A11
Identifier: Q8WWX8
Protein name: Sodium/myo-inositol cotransporter 2